Phospholipid metabolism in Nocardioides ganghwensis

Class: Lipid metabolism. Proteins placed by automatic annotation (unreviewed entries).

Other members. Genes: EUA07_05730 (A0A4Q2SDT5), pgsA (EUA07_04095, A0A4Q2SIE6)
